L-methionine biosynthesis via salvage pathway in Paenibacillus durus

Class: Amino-acid biosynthesis. Proteins placed by automatic annotation (unreviewed entries).

Other members. Genes: PDUR_07470 (A0A089HM47), PDUR_12560 (A0A089HQH1), PDUR_13160 (A0A089IUU4)
